Inositol phosphate metabolism in Corynebacterium efficiens YS 314
Subsystem of AGORA2 Corynebacterium efficiens YS 314, a genome-scale metabolic model of Corynebacterium efficiens YS 314, version 2.01. It holds 4 reactions and 2 genes.

reaction | equation | compartment | EC | gene rule | PMID
MI1PI: Myo-inositol-1-phosphate isomerase | 1D-myo-inositol 1-phosphate(2-) <=> D-Glucose 6-phosphate | cytosol | 5.5.1.4 | CE_RS13960 | -
MI1PP: Myo-Inositol 1-Phosphatase | H2O + 1D-myo-inositol 1-phosphate(2-) => myo-inositol + phosphate | cytosol | 3.1.3.25 | CE_RS09000 | -
MI3PP: Myo-Inositol 3-Phosphatase | H2O + 1D-myo-inositol 3-phosphate(2-) => myo-inositol + phosphate | cytosol | 3.1.3.25 | CE_RS09000 | -
MI4PP: Myo-Inositol 4-Phosphatase | H2O + 1D-myo-inositol 4-phosphate(2-) => myo-inositol + phosphate | cytosol | 3.1.3.25 | CE_RS09000 | -